Organism: Phytophthora infestans. Proteins placed by automatic annotation (unreviewed entries).

Sub-pathway: xanthine from guanine
Step 1 of 1: guanine deaminase (EC 3.5.4.3). Genes: GN244_ATG18297 (A0A833SLM6), GN244_ATG10500 (A0A833SP60)
  guanine + H2O + H(+) = xanthine + NH4(+) [RHEA:14665]

Pathway: guanine degradation (purine metabolism) in Phytophthora infestans.
